Coenzyme metabolism > chlorophyll metabolism > chlorophyll catabolism > 7-hydroxymethyl chlorophyll(ide) a reductase (HCAR)
Zostera marina, MapMan bin assignment (PLAZA 5.0)

Identifier: 7.13.2.3
Parent bin: Coenzyme metabolism > chlorophyll metabolism > chlorophyll catabolism

Genes assigned to this bin (1):
- Zosma04g25880
